Organism: Elaeis guineensis
Source: MapMan bin assignment (PLAZA 5.0)

Genes assigned to this bin (3):
- p5.00_sc00037_p0119
- p5.00_sc00020_p0152
- p5.00_sc00131_p0002

MapMan bin: Multi-process regulation > Programmed Cell Death (PCD) system > vacuole-mediated cell death > cysteine protease (XCP)
Identifier: 27.2.4.4
Parent bin: Multi-process regulation > Programmed Cell Death (PCD) system > vacuole-mediated cell death
